Organism: Sphingobium indicum BiD32. Proteins placed by automatic annotation (unreviewed entries).

Sub-pathway: (S)-dihydroorotate from bicarbonate
Step 1 of 3: carbamoyl-phosphate synthase (glutamine-hydrolyzing) (EC 6.3.5.5); glutaminase (EC 3.5.1.2). Genes: carA (EBBID32_37190, N1MVL2)
  hydrogencarbonate + L-glutamine + 2 ATP + H2O = carbamoyl phosphate + L-glutamate + 2 ADP + phosphate + 2 H(+) [RHEA:18633]
  L-glutamine + H2O = L-glutamate + NH4(+) [RHEA:15889]
Step 1 of 3: carbamoyl-phosphate synthase (glutamine-hydrolyzing) (EC 6.3.5.5); carbamoyl-phosphate synthase (ammonia) (EC 6.3.4.16). Genes: carB (EBBID32_37160, N1MQ43)
  hydrogencarbonate + L-glutamine + 2 ATP + H2O = carbamoyl phosphate + L-glutamate + 2 ADP + phosphate + 2 H(+) [RHEA:18633]
  hydrogencarbonate + NH4(+) + 2 ATP = carbamoyl phosphate + 2 ADP + phosphate + 2 H(+) [RHEA:18029]
Step 2 of 3: aspartate carbamoyltransferase (EC 2.1.3.2). Genes: pyrB (EBBID32_46960, N1MXT6)
  carbamoyl phosphate + L-aspartate = N-carbamoyl-L-aspartate + phosphate + H(+) [RHEA:20013]

Sub-pathway: orotate from (S)-dihydroorotate (quinone route)
Step 1 of 1: dihydroorotate dehydrogenase (quinone) (EC 1.3.5.2). Genes: pyrD (EBBID32_42270, N1MWB1)
  (S)-dihydroorotate + a quinone = orotate + a quinol [RHEA:30187]

Pathway: UMP biosynthesis via de novo pathway (pyrimidine metabolism) in Sphingobium indicum BiD32.
